A KEGG organism pathway
Organism: Ectothiorhodospira haloalkaliphila (Prokaryotes > Bacteria > other Gammaproteobacteria > Ectothiorhodospira)
Derived from the reference map by orthology, which does not show that the pathway is active here.
Only part of this genome's gene assignments is listed here.

[Genes]
* M911_02365: phospho-2-dehydro-3-deoxyheptonate aldolase [K01626; EC 2.5.1.54]
* M911_02575: phospho-2-dehydro-3-deoxyheptonate aldolase [K01626; EC 2.5.1.54]
* M911_14695: anthranilate synthase component I [K01657; EC 4.1.3.27]
* M911_14655: anthranilate synthase component II [K01658; EC 4.1.3.27]
* M911_01170: AMP-dependent synthetase [K01897; EC 6.2.1.3]
* M911_15745: AMP-binding protein [K01897; EC 6.2.1.3]
* M911_15800: AMP-dependent synthetase [K01897; EC 6.2.1.3]
* M911_15740: branched-chain amino acid ABC transporter ATP-binding protein [K01995]
* M911_15765: branched-chain amino acid ABC transporter ATP-binding protein [K01996]
* M911_11435: ABC transporter permease [K01997]
* M911_15750: ABC transporter permease [K01997]
* M911_11430: branched-chain amino acid ABC transporter permease [K01998]
* M911_15755: branched-chain amino acid ABC transporter permease [K01998]
* M911_11440: ABC transporter substrate-binding protein [K01999]
* M911_15760: ABC transporter substrate-binding protein [K01999]
* M911_04355: ABC transporter permease [K02033]
* M911_04360: ABC transporter permease [K02034]
* M911_04350: ABC transporter substrate-binding protein [K02035]
* secA (M911_02745): preprotein translocase subunit SecA [K03070; EC 7.4.2.8]
* M911_16660: preprotein translocase subunit SecB [K03071]
* M911_09470: ABC transporter substrate-binding protein [K10910]
* M911_08540: 5-amino-6-(5-phosphoribosylamino)uracil reductase [K11752; EC 3.5.4.26, 1.1.1.193]

This pathway is Quorum sensing - Ectothiorhodospira haloalkaliphila.
KEGG pathway hhc02024
Class: Cellular Processes > Cellular community - prokaryotes
